FAD biosynthesis in [Bacillus] selenitireducens MLS10

Class: Cofactor biosynthesis. Proteins placed by automatic annotation (unreviewed entries).

Sub-pathway: FAD from FMN
Step 1 of 1: FAD synthase (EC 2.7.7.2); riboflavin kinase (EC 2.7.1.26). Genes: Bsel_1792 (D6XU13)
  FMN + ATP + H(+) = FAD + diphosphate [RHEA:17237]
  riboflavin + ATP = FMN + ADP + H(+) [RHEA:14357]
